Organism: Streptomyces liangshanensis. Proteins placed by automatic annotation (unreviewed entries).

Sub-pathway: menaquinol from 1,4-dihydroxy-2-naphthoate
Step 2 of 2: demethylmenaquinone methyltransferase (EC 2.1.1.163). Genes: menG (HA039_13940, A0A6G9GZH3)
  a 2-demethylmenaquinol + S-adenosyl-L-methionine = a menaquinol + S-adenosyl-L-homocysteine + H(+) [RHEA:42640]

Not placed at a step:
Member: futalosine hydrolase (EC 3.2.2.26). Genes: mqnB (HA039_19535, A0A6G9H1L2)
  futalosine + H2O = dehypoxanthine futalosine + hypoxanthine [RHEA:25904]
Member: aminodeoxyfutalosine synthase (EC 2.5.1.120). Genes: mqnE (HA039_13980, A0A6G9GYJ2)
  3-[(1-carboxyvinyl)-oxy]benzoate + S-adenosyl-L-methionine + H2O = 6-amino-6-deoxyfutalosine + hydrogencarbonate + L-methionine + H(+) [RHEA:33075]
Member: cyclic dehypoxanthinyl futalosine synthase (EC 1.21.98.1). Genes: mqnC (HA039_13950, A0A6G9GZ13)
  dehypoxanthine futalosine + S-adenosyl-L-methionine = cyclic dehypoxanthinylfutalosinate + 5'-deoxyadenosine + L-methionine + H(+) [RHEA:33083]
Member: 5,8-dihydroxy-2-naphthoate synthase (EC 4.1.99.29). Genes: mqnD (HA039_19530, A0A6G9H119)
  cyclic dehypoxanthinylfutalosinate = 1,4-dihydroxy-6-naphthoate + dihydroxyacetone [RHEA:33087]
Member: chorismate dehydratase (EC 4.2.1.151). Genes: mqnA (HA039_13960, A0A6G9GZ80)
  chorismate = 3-[(1-carboxyvinyl)-oxy]benzoate + H2O [RHEA:40051]

Pathway: menaquinone biosynthesis (quinol/quinone metabolism) in Streptomyces liangshanensis.
